Complex: Predicted complex FOLR2-FOLR3
Organism: Homo sapiens
Complex Portal accession: CPX-24537

Components:
FOLR2 (Folate receptor beta, UniProt P14207)
FOLR3 (Folate receptor gamma, UniProt P41439)

hu.MAP: huMAP3_00854.1
Evidence: machine learning method evidence used in automatic assertion (ECO:0008004)